A KEGG organism pathway
Organism: Enoplosus armatus (old wife) (Eukaryotes > Animals > Fishes > other Teleostei)
Derived from the reference map by orthology, which does not show that the pathway is active here.
Only part of this genome's gene assignments is listed here.

Interactions and regulation (reference wiring, genes placed by orthology):
ncbp1 binds ncbp2 and 139296135 [UPF1].
nudt21 binds cpsf6/139307064 [CPSF6_7].
clp1 binds pcf11.
The complex of fip1l1a/fip1l1b + cpsf2 + cpsf4 binds the complex of wdr33 + wdr82/139282255 [WDR82] + ppp1cc group (ppp1cc, ppp1caa, ppp1cab, 139297289 [PPP1C], 139302697 [PPP1C], 139305636 [PPP1C]) + ssu72.
nxf1a binds nxt2.
sympk binds the complex of cstf1 + cstf2 + cstf3.
The complex of 139296135 [UPF1] + upf2 + upf3b/upf3a binds gspt1l/gspt1.
gspt1l/gspt1 binds pabpc1l group (pabpc1l, pabpc4, 139289661 [PABPC], 139298692 [PABPC]).
smg1 binds ppp2cab group (ppp2cab, ppp2r1bb, ppp2r2aa, ppp2r2ba, ppp2r2ca, ppp2r2ab, ppp2r3b, ppp2r3c, ppp2r3a, ppp2r5d, ppp2r5ca, ppp2r5eb, ppp2r5a, ppp2r5cb, ppp2r5b, 139283639 [PPP2C], 139291317 [PPP2C], 139290971 [PPP2R2], 139293863 [PPP2R2]) and smg7.
smg1 activates 139296135 [UPF1] by phosphorylation and binding.
smg7 binds smg5 and 139296135 [UPF1].
smg5 binds 139296135 [UPF1].
ppp2cab group binds smg5 and smg6.
smg6 binds 139296135 [UPF1].

Genes:
rnmt (139298944): mRNA (guanine-N7-)-methyltransferase [K00565; EC 2.1.1.56]
gspt1l (139299753): peptide chain release factor subunit 3 [K03267]
gspt1 (139303036): peptide chain release factor subunit 3 [K03267]
ppp2r1bb (139285278): serine/threonine-protein phosphatase 2A regulatory subunit A [K03456]
ppp2r2aa (139284676): serine/threonine-protein phosphatase 2A regulatory subunit B [K04354]
ppp2r2ba (139290960): serine/threonine-protein phosphatase 2A regulatory subunit B [K04354]
139290971: serine/threonine-protein phosphatase 2A regulatory subunit B [K04354]
ppp2r2ca (139291326): serine/threonine-protein phosphatase 2A regulatory subunit B [K04354]
139293863: serine/threonine-protein phosphatase 2A regulatory subunit B [K04354]
ppp2r2ab (139300891): serine/threonine-protein phosphatase 2A regulatory subunit B [K04354]
139283639: serine/threonine-protein phosphatase 2A catalytic subunit [K04382; EC 3.1.3.16]
139291317: serine/threonine-protein phosphatase 2A catalytic subunit [K04382; EC 3.1.3.16]
ppp2cab (139295768): serine/threonine-protein phosphatase 2A catalytic subunit [K04382; EC 3.1.3.16]
sympk (139292211): symplekin [K06100]
ppp1cc (139284277): serine/threonine-protein phosphatase PP1 catalytic subunit [K06269; EC 3.1.3.16]
139297289: serine/threonine-protein phosphatase PP1 catalytic subunit [K06269; EC 3.1.3.16]
ppp1caa (139299677): serine/threonine-protein phosphatase PP1 catalytic subunit [K06269; EC 3.1.3.16]
139302697: serine/threonine-protein phosphatase PP1 catalytic subunit [K06269; EC 3.1.3.16]
ppp1cab (139303313): serine/threonine-protein phosphatase PP1 catalytic subunit [K06269; EC 3.1.3.16]
139305636: serine/threonine-protein phosphatase PP1 catalytic subunit [K06269; EC 3.1.3.16]
smg1 (139299651): serine/threonine-protein kinase SMG1 [K08873; EC 2.7.11.1]
smg6 (139295389): protein SMG6 [K11124; EC 3.1.-.-]
smg5 (139289891): protein SMG5 [K11125]
ppp2r3b (139292357): serine/threonine-protein phosphatase 2A regulatory subunit B'' [K11583]
ppp2r3c (139297659): serine/threonine-protein phosphatase 2A regulatory subunit B'' [K11583]
ppp2r3a (139297689): serine/threonine-protein phosphatase 2A regulatory subunit B'' [K11583]
ppp2r5d (139293842): serine/threonine-protein phosphatase 2A regulatory subunit B' [K11584]
ppp2r5ca (139297235): serine/threonine-protein phosphatase 2A regulatory subunit B' [K11584]
ppp2r5eb (139297239): serine/threonine-protein phosphatase 2A regulatory subunit B' [K11584]
ppp2r5a (139301895): serine/threonine-protein phosphatase 2A regulatory subunit B' [K11584]
ppp2r5cb (139302426): serine/threonine-protein phosphatase 2A regulatory subunit B' [K11584]
ppp2r5b (139305597): serine/threonine-protein phosphatase 2A regulatory subunit B' [K11584]
ddx39b (139299203): ATP-dependent RNA helicase UAP56/SUB2 [K12812; EC 5.6.2.7]
acin1a (139296224): apoptotic chromatin condensation inducer in the nucleus [K12875]
acin1b (139305910): apoptotic chromatin condensation inducer in the nucleus [K12875]
rbm8a (139290235): RNA-binding protein 8A [K12876]
magoh (139287920): protein mago nashi [K12877]
139297495: THO complex subunit 4 [K12881]
alyref (139300443): THO complex subunit 4 [K12881]
ncbp1 (139291234): nuclear cap-binding protein subunit 1 [K12882]
ncbp2 (139287970): nuclear cap-binding protein subunit 2 [K12883]
eif4a3 (139291700): ATP-dependent RNA helicase [K13025; EC 5.6.2.7]
taf15 (139285150): RNA-binding protein FUS [K13098]
fus (139300696): RNA-binding protein FUS [K13098]
pnn (139297770): pinin [K13114]
pabpc1l (139288843): polyadenylate-binding protein [K13126]
139289661: polyadenylate-binding protein [K13126]
pabpc4 (139297332): polyadenylate-binding protein [K13126]
139298692: polyadenylate-binding protein [K13126]
srrm1 (139297748): serine/arginine repetitive matrix protein 1 [K13171]
rngtt (139302199): mRNA-capping enzyme [K13917; EC 2.7.7.50, 3.6.1.74]
nxf1a (139291141): nuclear RNA export factor [K14284]
nxt2 (139291127): NTF2-related export protein 1/2 [K14285]
pym1 (139289212): partner of Y14 and mago [K14294]
casc3 (139300596): protein CASC3 [K14323]
sap18 (139306483): histone deacetylase complex subunit SAP18 [K14324]
139296135: regulator of nonsense transcripts 1 [K14326; EC 5.6.2.5, 5.6.2.3]
upf2 (139305010): regulator of nonsense transcripts 2 [K14327]
upf3b (139291216): regulator of nonsense transcripts 3 [K14328]
upf3a (139292542): regulator of nonsense transcripts 3 [K14328]
papolg (139293924): poly(A) polymerase [K14376; EC 2.7.7.19]
pabpn1l (139288822): polyadenylate-binding protein 2 [K14396]
pabpn1 (139304155): polyadenylate-binding protein 2 [K14396]
nudt21 (139283972): cleavage and polyadenylation specificity factor subunit 5 [K14397]
cpsf6 (139304966): cleavage and polyadenylation specificity factor subunit 6/7 [K14398]
139307064: cleavage and polyadenylation specificity factor subunit 6/7 [K14398]
clp1 (139291436): polyribonucleotide 5'-hydroxyl-kinase [K14399; EC 2.7.1.78]
pcf11 (139295364): pre-mRNA cleavage complex 2 protein Pcf11 [K14400]
cpsf2 (139302002): cleavage and polyadenylation specificity factor subunit 2 [K14402]
cpsf4 (139299801): cleavage and polyadenylation specificity factor subunit 4 [K14404]
fip1l1a (139287242): pre-mRNA 3'-end-processing factor FIP1 [K14405]
fip1l1b (139294145): pre-mRNA 3'-end-processing factor FIP1 [K14405]
cstf1 (139282944): cleavage stimulation factor subunit 1 [K14406]
cstf2 (139291026): cleavage stimulation factor subunit 2 [K14407]
cstf3 (139304972): cleavage stimulation factor subunit 3 [K14408]
smg7 (139296242): protein SMG7 [K14409]
hbs1l (139301939): elongation factor 1 alpha-like protein [K14416]
139282255: COMPASS component SWD2 [K14962]
wdr82 (139283472): COMPASS component SWD2 [K14962]
wdr33 (139296563): polyadenylation factor subunit 2 [K15542]
ssu72 (139282627): RNA polymerase II subunit A C-terminal domain phosphatase SSU72 [K15544; EC 3.1.3.16]
ddx19b (139282645): ATP-dependent RNA helicase DDX19/DBP5 [K18655; EC 5.6.2.7]
ddx19a (139288667): ATP-dependent RNA helicase DDX19/DBP5 [K18655; EC 5.6.2.7]
gle1 (139284190): nucleoporin GLE1 [K18723]
tardbpb (139282636): TAR DNA-binding protein 43 [K23600]
tardbpa (139289270): TAR DNA-binding protein 43 [K23600]

This pathway is mRNA surveillance pathway - Enoplosus armatus (old wife).
KEGG pathway earm03015
Class: Genetic Information Processing > Translation
